Purine metabolism - Xanthomonas vesicatoria
KEGG pathway xve00230
Organism: Xanthomonas vesicatoria (Prokaryotes > Bacteria > other Gammaproteobacteria > Xanthomonas)
Derived from the reference map by orthology, which does not show that the pathway is active here.
Class: Metabolism > Nucleotide metabolism

De novo purine biosynthesis, PRPP + glutamine => IMP (module M00048, complete in this genome):
(1) 5-Phospho-alpha-D-ribose 1-diphosphate + L-Glutamine => 5-Phosphoribosylamine. 5-Phosphoribosylamine + Diphosphate + L-Glutamate <=> L-Glutamine + 5-Phospho-alpha-D-ribose 1-diphosphate + H2O (R01072, EC 2.4.2.14). Catalysed by amidophosphoribosyltransferase: BJD12_18115.
(2) 5-Phosphoribosylamine => 5'-Phosphoribosylglycinamide. ATP + 5-Phosphoribosylamine + Glycine <=> ADP + Orthophosphate + 5'-Phosphoribosylglycinamide (R04144, EC 6.3.4.13). Catalysed by phosphoribosylamine---glycine ligase: BJD12_15190.
(3) 5'-Phosphoribosylglycinamide => 5'-Phosphoribosyl-N-formylglycinamide. 10-Formyltetrahydrofolate + 5'-Phosphoribosylglycinamide <=> Tetrahydrofolate + 5'-Phosphoribosyl-N-formylglycinamide (R04325, EC 2.1.2.2). Catalysed by phosphoribosylglycinamide formyltransferase 1: BJD12_05690. Alternatively: Formate + ATP + 5'-Phosphoribosylglycinamide <=> ADP + Orthophosphate + 5'-Phosphoribosyl-N-formylglycinamide (R06974, EC 6.3.1.21). Catalysed by phosphoribosylglycinamide formyltransferase 2: BJD12_19485.
(4) 5'-Phosphoribosyl-N-formylglycinamide => 2-(Formamido)-N1-(5'-phosphoribosyl)acetamidine. ATP + 5'-Phosphoribosyl-N-formylglycinamide + L-Glutamine + H2O <=> ADP + Orthophosphate + 2-(Formamido)-N1-(5'-phosphoribosyl)acetamidine + L-Glutamate (R04463, EC 6.3.5.3). Catalysed by phosphoribosylformylglycinamidine synthase: BJD12_16485.
(5) 2-(Formamido)-N1-(5'-phosphoribosyl)acetamidine => Aminoimidazole ribotide. ATP + 2-(Formamido)-N1-(5'-phosphoribosyl)acetamidine <=> ADP + Orthophosphate + Aminoimidazole ribotide (R04208, EC 6.3.3.1). Catalysed by phosphoribosylformylglycinamidine cyclo-ligase: BJD12_05675.
(6) Aminoimidazole ribotide => 5-Carboxyamino-1-(5-phospho-D-ribosyl)imidazole. ATP + Aminoimidazole ribotide + HCO3- <=> ADP + Orthophosphate + 5-Carboxyamino-1-(5-phospho-D-ribosyl)imidazole (R07404, EC 6.3.4.18). Catalysed by 5-(carboxyamino)imidazole ribonucleotide synthase: BJD12_04235.
(7) 5-Carboxyamino-1-(5-phospho-D-ribosyl)imidazole <=> 1-(5-Phospho-D-ribosyl)-5-amino-4-imidazolecarboxylate (R07405, EC 5.4.99.18). Catalysed by 5-(carboxyamino)imidazole ribonucleotide mutase: BJD12_04240.
(8) 1-(5-Phospho-D-ribosyl)-5-amino-4-imidazolecarboxylate <=> 1-(5'-Phosphoribosyl)-5-amino-4-(N-succinocarboxamide)-imidazole. ATP + 1-(5-Phospho-D-ribosyl)-5-amino-4-imidazolecarboxylate + L-Aspartate <=> ADP + Orthophosphate + 1-(5'-Phosphoribosyl)-5-amino-4-(N-succinocarboxamide)-imidazole (R04591, EC 6.3.2.6). Catalysed by phosphoribosylaminoimidazole-succinocarboxamide synthase: BJD12_14990.
(9) 1-(5'-Phosphoribosyl)-5-amino-4-(N-succinocarboxamide)-imidazole <=> 1-(5'-Phosphoribosyl)-5-amino-4-imidazolecarboxamide. 1-(5'-Phosphoribosyl)-5-amino-4-(N-succinocarboxamide)-imidazole <=> Fumarate + 1-(5'-Phosphoribosyl)-5-amino-4-imidazolecarboxamide (R04559, EC 4.3.2.2). Catalysed by adenylosuccinate lyase: BJD12_21040.
(10) 1-(5'-Phosphoribosyl)-5-amino-4-imidazolecarboxamide => 1-(5'-Phosphoribosyl)-5-formamido-4-imidazolecarboxamide. 10-Formyltetrahydrofolate + 1-(5'-Phosphoribosyl)-5-amino-4-imidazolecarboxamide <=> Tetrahydrofolate + 1-(5'-Phosphoribosyl)-5-formamido-4-imidazolecarboxamide (R04560, EC 2.1.2.3). Catalysed by phosphoribosylaminoimidazolecarboxamide formyltransferase / IMP cyclohydrolase: BJD12_15200.
(11) 1-(5'-Phosphoribosyl)-5-formamido-4-imidazolecarboxamide <=> IMP. IMP + H2O <=> 1-(5'-Phosphoribosyl)-5-formamido-4-imidazolecarboxamide (R01127, EC 3.5.4.10). Catalysed by phosphoribosylaminoimidazolecarboxamide formyltransferase / IMP cyclohydrolase: BJD12_15200.

Adenine ribonucleotide degradation, AMP => Urate (module M00958, complete in this genome):
(1) AMP => IMP. Reaction R00181. No gene is listed for this step.
(2) IMP => Inosine. IMP + H2O <=> Inosine + Orthophosphate (R01126, EC 3.1.3.5). Catalysed by 5'-nucleotidase: BJD12_21340; 5'/3'-nucleotidase: BJD12_22070.
(3) From the substrate of step 1: AMP => Adenosine. AMP + H2O <=> Adenosine + Orthophosphate (R00183, EC 3.1.3.5). Catalysed by 5'-nucleotidase: BJD12_21340; 5'/3'-nucleotidase: BJD12_22070.
(4) Adenosine => Inosine. Adenosine + H2O <=> Inosine + Ammonia (R01560, EC 3.5.4.4). Catalysed by adenosine deaminase: BJD12_14165; purine-nucleoside/S-methyl-5'-thioadenosine phosphorylase / adenosine deaminase: BJD12_06900.
(5) Inosine <=> Hypoxanthine. Inosine + Orthophosphate <=> Hypoxanthine + alpha-D-Ribose 1-phosphate (R01863, EC 2.4.2.1). Catalysed by purine-nucleoside/S-methyl-5'-thioadenosine phosphorylase / adenosine deaminase: BJD12_06900.
(6) Hypoxanthine => Xanthine. Hypoxanthine + NAD+ + H2O <=> Xanthine + NADH + H+ (R01768, EC 1.17.1.4). Catalysed by xanthine dehydrogenase YagR molybdenum-binding subunit: BJD12_05375, BJD12_09620, BJD12_19240; xanthine dehydrogenase YagS FAD-binding subunit: BJD12_19245; xanthine dehydrogenase YagT iron-sulfur-binding subunit: BJD12_05385, BJD12_19250.
(7) Xanthine => Urate. Xanthine + NAD+ + H2O <=> Urate + NADH + H+ (R02103, EC 1.17.1.4). Catalysed by xanthine dehydrogenase YagR molybdenum-binding subunit: BJD12_05375, BJD12_09620, BJD12_19240; xanthine dehydrogenase YagS FAD-binding subunit: BJD12_19245; xanthine dehydrogenase YagT iron-sulfur-binding subunit: BJD12_05385, BJD12_19250.

Guanine ribonucleotide biosynthesis, IMP => GDP,GTP (module M00050, complete in this genome):
(1) IMP => Xanthosine 5'-phosphate. IMP + NAD+ + H2O <=> Xanthosine 5'-phosphate + NADH + H+ (R01130, EC 1.1.1.205). Catalysed by IMP dehydrogenase: BJD12_02470.
(2) Xanthosine 5'-phosphate => GMP. ATP + Xanthosine 5'-phosphate + Ammonia <=> AMP + Diphosphate + GMP (R01230, EC 6.3.5.2). Catalysed by GMP synthase (glutamine-hydrolysing): BJD12_02465, BJD12_11760. Alternatively: ATP + Xanthosine 5'-phosphate + L-Glutamine + H2O <=> AMP + Diphosphate + GMP + L-Glutamate (R01231, EC 6.3.5.2). Catalysed by GMP synthase (glutamine-hydrolysing): BJD12_02465, BJD12_11760.
(3) GMP <=> GDP. ATP + GMP <=> ADP + GDP (R00332, EC 2.7.4.8). Catalysed by guanylate kinase: BJD12_07725.
(4) GDP <=> GTP. ATP + GDP <=> ADP + GTP (R00330, EC 2.7.4.6). Catalysed by nucleoside-diphosphate kinase: BJD12_01505.

Adenine ribonucleotide biosynthesis, IMP => ADP,ATP (module M00049, complete in this genome):
(1) IMP => N6-(1,2-Dicarboxyethyl)-AMP. GTP + IMP + L-Aspartate <=> GDP + Orthophosphate + N6-(1,2-Dicarboxyethyl)-AMP (R01135, EC 6.3.4.4). Catalysed by adenylosuccinate synthase: BJD12_19040.
(2) N6-(1,2-Dicarboxyethyl)-AMP => AMP. N6-(1,2-Dicarboxyethyl)-AMP <=> Fumarate + AMP (R01083, EC 4.3.2.2). Catalysed by adenylosuccinate lyase: BJD12_21040.
(3) AMP <=> ADP. ATP + AMP <=> 2 ADP (R00127, EC 2.7.4.3). Catalysed by adenylate kinase: BJD12_08175.
(4) ADP <=> ATP. ATP + NDP <=> ADP + Nucleoside triphosphate (R00331, EC 2.7.4.6). Catalysed by nucleoside-diphosphate kinase: BJD12_01505.

Deoxyribonucleotide biosynthesis, ADP/GDP/CDP/UDP => dATP/dGTP/dCTP/dUTP (module M00053, complete in this genome):
(1) ADP => dADP. dADP + Thioredoxin disulfide + H2O <=> Thioredoxin + ADP (R02017, EC 1.17.4.1). Catalysed by ribonucleoside-diphosphate reductase alpha chain: BJD12_11070; ribonucleoside-diphosphate reductase beta chain: BJD12_11065.
(2) dADP <=> dATP. ATP + dADP <=> ADP + dATP (R01137, EC 2.7.4.6). Catalysed by nucleoside-diphosphate kinase: BJD12_01505.
(3) New starting compound: GDP => dGDP. dGDP + Thioredoxin disulfide + H2O <=> GDP + Thioredoxin (R02019, EC 1.17.4.1). Catalysed by ribonucleoside-diphosphate reductase alpha chain: BJD12_11070; ribonucleoside-diphosphate reductase beta chain: BJD12_11065.
(4) dGDP <=> dGTP. ATP + dGDP <=> ADP + dGTP (R01857, EC 2.7.4.6). Catalysed by nucleoside-diphosphate kinase: BJD12_01505.
(5) New starting compound: CDP => dCDP. dCDP + Thioredoxin disulfide + H2O <=> Thioredoxin + CDP (R02024, EC 1.17.4.1). Catalysed by ribonucleoside-diphosphate reductase alpha chain: BJD12_11070; ribonucleoside-diphosphate reductase beta chain: BJD12_11065.
(6) dCDP => dCTP. ATP + dCDP <=> ADP + dCTP (R02326, EC 2.7.4.6). Catalysed by nucleoside-diphosphate kinase: BJD12_01505.
(7) New starting compound: UDP => dUDP. dUDP + Thioredoxin disulfide + H2O <=> Thioredoxin + UDP (R02018, EC 1.17.4.1). Catalysed by ribonucleoside-diphosphate reductase alpha chain: BJD12_11070; ribonucleoside-diphosphate reductase beta chain: BJD12_11065.
(8) dUDP => dUTP. ATP + dUDP <=> ADP + dUTP (R02331, EC 2.7.4.6). Catalysed by nucleoside-diphosphate kinase: BJD12_01505.

Purine degradation, xanthine => urea (module M00546, partly present):
(1) Xanthine => Urate. Reaction R02103 (BJD12_05375, BJD12_09620, BJD12_19240, BJD12_19245, BJD12_05385, BJD12_19250), as in step 7 of module M00958.
(2) Urate => 5-Hydroxyisourate. Urate + NADH + H+ + Oxygen <=> 5-Hydroxyisourate + NAD+ + H2O (R09514, EC 1.14.13.113). Catalysed by FAD-dependent urate hydroxylase: BJD12_14100.
(3) 5-Hydroxyisourate => 5-Hydroxy-2-oxo-4-ureido-2,5-dihydro-1H-imidazole-5-carboxylate. 5-Hydroxyisourate + H2O <=> 5-Hydroxy-2-oxo-4-ureido-2,5-dihydro-1H-imidazole-5-carboxylate (R06601, EC 3.5.2.17). Catalysed by 5-hydroxyisourate hydrolase: BJD12_14095.
(4) 5-Hydroxy-2-oxo-4-ureido-2,5-dihydro-1H-imidazole-5-carboxylate => (S)-Allantoin. 5-Hydroxy-2-oxo-4-ureido-2,5-dihydro-1H-imidazole-5-carboxylate <=> (S)-Allantoin + CO2 (R06604, EC 4.1.1.97). Catalysed by 2-oxo-4-hydroxy-4-carboxy-5-ureidoimidazoline decarboxylase: BJD12_14105.
(5) (S)-Allantoin <=> Allantoate. (S)-Allantoin + H2O <=> Allantoate (R02425, EC 3.5.2.5). Catalysed by allantoinase: BJD12_14115.
(6) Allantoate <=> Urea. Reaction R02422. No gene is listed for this step.

Guanine ribonucleotide degradation, GMP => Urate (module M00959, partly present):
(1) GMP => Guanosine. GMP + H2O <=> Guanosine + Orthophosphate (R01227, EC 3.1.3.5). Catalysed by 5'-nucleotidase: BJD12_21340; 5'/3'-nucleotidase: BJD12_22070.
(2) Guanosine <=> Guanine. Guanosine + Orthophosphate <=> Guanine + alpha-D-Ribose 1-phosphate (R02147, EC 2.4.2.1). Catalysed by purine-nucleoside/S-methyl-5'-thioadenosine phosphorylase / adenosine deaminase: BJD12_06900.
(3) Guanine => Xanthine. Reaction R01676. No gene is listed for this step.
(4) Xanthine => Urate. Reaction R02103 (BJD12_05375, BJD12_09620, BJD12_19240, BJD12_19245, BJD12_05385, BJD12_19250), as in step 7 of module M00958.

Further reactions:
- D-Ribose 5-phosphate => 5-Phospho-alpha-D-ribose 1-diphosphate. ATP + D-Ribose 5-phosphate <=> AMP + 5-Phospho-alpha-D-ribose 1-diphosphate (R01049, EC 2.7.6.1). Catalysed by ribose-phosphate pyrophosphokinase: BJD12_17660.
- 1-(5'-Phosphoribosyl)-5-amino-4-imidazolecarboxamide <=> 5-Amino-4-imidazolecarboxyamide. 1-(5'-Phosphoribosyl)-5-amino-4-imidazolecarboxamide + Diphosphate <=> 5-Amino-4-imidazolecarboxyamide + 5-Phospho-alpha-D-ribose 1-diphosphate (R04378, EC 2.4.2.7). Catalysed by adenine phosphoribosyltransferase: BJD12_03000.
- AMP => Adenine. AMP + H2O <=> Adenine + D-Ribose 5-phosphate (R00182, EC 3.2.2.4). Catalysed by pyrimidine/purine-5'-nucleotide nucleosidase: BJD12_04205.
- Hypoxanthine => IMP. IMP + Diphosphate <=> Hypoxanthine + 5-Phospho-alpha-D-ribose 1-diphosphate (R01132, EC 2.4.2.8). Catalysed by hypoxanthine phosphoribosyltransferase: BJD12_20055.
- dAMP <=> dADP. ATP + dAMP <=> ADP + dADP (R01547, EC 2.7.4.3). Catalysed by adenylate kinase: BJD12_08175.
- dAMP <=> Deoxyadenosine. dAMP + H2O <=> Deoxyadenosine + Orthophosphate (R02088, EC 3.1.3.5, 3.1.3.89). Catalysed by 5'-nucleotidase: BJD12_21340; 5'/3'-nucleotidase: BJD12_22070; 5'-nucleotidase: BJD12_22640.
- Deoxyadenosine => Deoxyinosine. Deoxyadenosine + H2O <=> Deoxyinosine + Ammonia (R02556, EC 3.5.4.4). Catalysed by adenosine deaminase: BJD12_14165.
- AMP <=> Adenine. AMP + Diphosphate <=> Adenine + 5-Phospho-alpha-D-ribose 1-diphosphate (R00190, EC 2.4.2.7). Catalysed by adenine phosphoribosyltransferase: BJD12_03000.
- Adenosine <=> AMP. ATP + Adenosine <=> ADP + AMP (R00185, EC 2.7.1.20). Catalysed by adenosine kinase: BJD12_16125.
- Adenosine <=> Adenine. Adenosine + Orthophosphate <=> Adenine + alpha-D-Ribose 1-phosphate (R01561, EC 2.4.2.1). Catalysed by purine-nucleoside/S-methyl-5'-thioadenosine phosphorylase / adenosine deaminase: BJD12_06900.
- Xanthine => Xanthosine 5'-phosphate. Xanthosine 5'-phosphate + Diphosphate <=> Xanthine + 5-Phospho-alpha-D-ribose 1-diphosphate (R02142, EC 2.4.2.8). Catalysed by hypoxanthine phosphoribosyltransferase: BJD12_20055.
- Xanthosine 5'-phosphate => Xanthosine. Xanthosine 5'-phosphate + H2O <=> Xanthosine + Orthophosphate (R02719, EC 3.1.3.5). Catalysed by 5'-nucleotidase: BJD12_21340; 5'/3'-nucleotidase: BJD12_22070.
- Allantoate => (S)-Ureidoglycine. Allantoate + H2O <=> (S)-Ureidoglycine + Ammonia + CO2 (R02423, EC 3.5.3.9). Catalysed by allantoate deiminase: BJD12_14125.
- Oxamate => Oxalate + Ammonia. Oxamate + H2O <=> Oxalate + Ammonia (R11617, EC 3.5.1.126). Catalysed by oxamate amidohydrolase: BJD12_14150.
- (S)-Ureidoglycine => Glycine + Oxalureate. (S)-Ureidoglycine + Glyoxylate <=> Glycine + Oxalureate (R10908, EC 2.6.1.112). Catalysed by (S)-ureidoglycine---glyoxylate transaminase: BJD12_14120.
- P1,P4-Bis(5'-adenosyl)tetraphosphate => ADP. P1,P4-Bis(5'-adenosyl)tetraphosphate + H2O <=> 2 ADP (R00125, EC 3.6.1.41). Catalysed by bis(5'-nucleosyl)-tetraphosphatase (symmetrical): BJD12_17230.
- ATP => AMP. ATP + H2O <=> AMP + Diphosphate (R00087, EC 3.6.1.9). Catalysed by nucleoside triphosphate diphosphatase: BJD12_06170.
- Guanine => GMP. GMP + Diphosphate <=> Guanine + 5-Phospho-alpha-D-ribose 1-diphosphate (R01229, EC 2.4.2.8). Catalysed by hypoxanthine phosphoribosyltransferase: BJD12_20055.
- dGTP => dGMP. dGTP + H2O <=> dGMP + Diphosphate (R01855, EC 3.6.1.-). Catalysed by XTP/dITP diphosphohydrolase: BJD12_07745.
- dGMP <=> Deoxyguanosine. dGMP + H2O <=> Deoxyguanosine + Orthophosphate (R01968, EC 3.1.3.5, 3.1.3.89). Catalysed by 5'-nucleotidase: BJD12_21340; 5'/3'-nucleotidase: BJD12_22070; 5'-nucleotidase: BJD12_22640.
- dGMP <=> dGDP. ATP + dGMP <=> ADP + dGDP (R02090, EC 2.7.4.8). Catalysed by guanylate kinase: BJD12_07725.
- N6-Succino-2-amino-2'-deoxyadenylate => dZMP. N6-Succino-2-amino-2'-deoxyadenylate <=> dZMP + Fumarate (R12851, EC 4.3.2.2). Catalysed by adenylosuccinate lyase: BJD12_21040.
- dZMP => dZDP. dZMP + ATP <=> dZDP + ADP (R12852, EC 2.7.4.8). Catalysed by guanylate kinase: BJD12_07725.
- dZDP => dZTP. dZDP + ATP <=> dZTP + ADP (R12853, EC 2.7.4.6). Catalysed by nucleoside-diphosphate kinase: BJD12_01505.
- GTP => GMP. GTP + H2O <=> GMP + Diphosphate (R00426, EC 3.6.1.9). Catalysed by nucleoside triphosphate diphosphatase: BJD12_06170.
- GTP => Guanosine 3'-diphosphate 5'-triphosphate. ATP + GTP <=> AMP + Guanosine 3'-diphosphate 5'-triphosphate (R00429, EC 2.7.6.5). Catalysed by GTP pyrophosphokinase: relA (BJD12_06390); GTP diphosphokinase / guanosine-3',5'-bis(diphosphate) 3'-diphosphatase: BJD12_07670.
- Guanosine 3'-diphosphate 5'-triphosphate <=> Guanosine 3',5'-bis(diphosphate). Guanosine 3'-diphosphate 5'-triphosphate + H2O <=> Guanosine 3',5'-bis(diphosphate) + Orthophosphate (R03409, EC 3.6.1.11, 3.6.1.40). Catalysed by exopolyphosphatase / guanosine-5'-triphosphate,3'-diphosphate pyrophosphatase: BJD12_18150.
- Guanosine 3',5'-bis(diphosphate) <=> GDP. Guanosine 3',5'-bis(diphosphate) + H2O <=> GDP + Diphosphate (R00336, EC 3.1.7.2). Catalysed by GTP diphosphokinase / guanosine-3',5'-bis(diphosphate) 3'-diphosphatase: BJD12_07670.
- IDP <=> ITP. ATP + IDP <=> ADP + ITP (R00722, EC 2.7.4.6). Catalysed by nucleoside-diphosphate kinase: BJD12_01505.
- ITP => IMP. ITP + H2O <=> IMP + Diphosphate (R00720, EC 3.6.1.66). Catalysed by XTP/dITP diphosphohydrolase: BJD12_07745; nucleoside triphosphate diphosphatase: BJD12_06170.
- ADP-ribose => D-Ribose 5-phosphate. ADP-ribose + H2O <=> AMP + D-Ribose 5-phosphate (R01054, EC 3.6.1.13, 3.6.1.-). Catalysed by ADP-ribose diphosphatase: BJD12_17470; ADP compounds hydrolase: BJD12_06180.
- alpha-D-Ribose 1-phosphate <=> D-Ribose 5-phosphate (R01057, EC 5.4.2.2). Catalysed by phosphomannomutase / phosphoglucomutase: BJD12_08795, BJD12_10415.
- XTP => Xanthosine 5'-phosphate. XTP + H2O <=> Xanthosine 5'-phosphate + Diphosphate (R02720, EC 3.6.1.66). Catalysed by XTP/dITP diphosphohydrolase: BJD12_07745.
- dIDP <=> dITP. ATP + dIDP <=> ADP + dITP (R03530, EC 2.7.4.6). Catalysed by nucleoside-diphosphate kinase: BJD12_01505.
- dITP => 2'-Deoxyinosine 5'-phosphate. dITP + H2O <=> 2'-Deoxyinosine 5'-phosphate + Diphosphate (R03531, EC 3.6.1.66). Catalysed by XTP/dITP diphosphohydrolase: BJD12_07745.
- 3'-AMP => Adenosine. 3'-AMP + H2O <=> Adenosine + Orthophosphate (R01562, EC 3.1.3.6). Catalysed by 5'/3'-nucleotidase: BJD12_22070.
- Guanosine 3'-phosphate => Guanosine. Guanosine 3'-phosphate + H2O <=> Guanosine + Orthophosphate (R02148, EC 3.1.3.6). Catalysed by 5'/3'-nucleotidase: BJD12_22070.
- Sulfate => Adenylyl sulfate. ATP + Sulfate <=> Diphosphate + Adenylyl sulfate (R00529, EC 2.7.7.4). Catalysed by bifunctional enzyme CysN/CysC: BJD12_07295; sulfate adenylyltransferase subunit 2: BJD12_07300.
- Adenylyl sulfate => 3'-Phosphoadenylyl sulfate. ATP + Adenylyl sulfate <=> ADP + 3'-Phosphoadenylyl sulfate (R00509, EC 2.7.1.25). Catalysed by bifunctional enzyme CysN/CysC: BJD12_07295.

Modules complete in this genome:
- De novo purine biosynthesis, PRPP + glutamine => IMP (M00048)
- Adenine ribonucleotide biosynthesis, IMP => ADP,ATP (M00049)
- Guanine ribonucleotide biosynthesis, IMP => GDP,GTP (M00050)
- Deoxyribonucleotide biosynthesis, ADP/GDP/CDP/UDP => dATP/dGTP/dCTP/dUTP (M00053)
- PRPP biosynthesis, ribose-5P => PRPP (M00005)
- Adenine ribonucleotide degradation, AMP => Urate (M00958)
